# Base excision repair - Candidatus Pelagibacter ubique
KEGG pathway pub03410
Organism: Candidatus Pelagibacter ubique (Prokaryotes > Bacteria > Alphaproteobacteria > Pelagibacter)
Projected from a reference pathway through KEGG orthologs, so not all of it need apply to this organism.
Only part of this genome's gene assignments is listed here.
Class: Genetic Information Processing > Replication and repair

Base excision repair (BER) is the predominant DNA damage repair pathway for the processing of small base lesions, derived from oxidation and alkylation damages. BER is normally defined as DNA repair initiated by lesion-specific DNA glycosylases and completed by either of the two sub-pathways: short-patch BER where only one nucleotide is replaced and long-patch BER where 2-13 nucleotides are replaced. Each sub-pathway of BER relies on the formation of protein complexes that assemble at the site of the DNA lesion and facilitate repair in a coordinated fashion. This process of complex formation appears to provide an increase in specificity and efficiency to the BER pathway, thereby facilitating the maintenance of genome integrity by preventing the accumulation of highly toxic repair intermediates.

Genes
  xthA (SAR11_0967): exodeoxyribonuclease III [K01142; EC 3.1.11.2]
  tag (SAR11_0186): DNA-3-methyladenine glycosylase I [K01247; EC 3.2.2.21]
  ligA (SAR11_0016): DNA ligase [K01972; EC 6.5.1.2]
  polA (SAR11_0200): DNA polymerase I [K02335; EC 2.7.7.7]
  mutY (SAR11_0111): A\/G-specific adenine glycosylase [K03575; EC 3.2.2.31]
  recJ (SAR11_1010): single-stranded-DNA-specific exonuclease RecJ [K07462; EC 3.1.-.-]
  mutM (SAR11_0408): Formamidopyrimidine-DNA glycosylase [K10563; EC 3.2.2.23, 4.2.99.18]
  nth (SAR11_0365): probable endonuclease III [K10773; EC 3.2.2.-, 4.2.99.18]
  SAR11_0107: probable DNA-directed DNA polymerase [K21929; EC 3.2.2.27]
  ung (SAR11_0873): uracil-DNA glycosylase [K21929; EC 3.2.2.27]
